Purine and Pyrimidine Biosynthesis in Orenia metallireducens Z6
Subsystem of EMBL GEMs Orenia metallireducens Z6, a genome-scale metabolic model of Orenia metallireducens Z6. It holds 24 reactions and 26 genes.
The model file names no subsystems; reactions are grouped by the subsystem or pathway that their identifiers have in BiGG, VMH, KEGG or MetaCyc, so a group may be only a fragment of its pathway.

1. Adenylosuccinate synthase, EC 6.3.4.4
   L-Aspartate + GTP + IMP => N6-(1,2-Dicarboxyethyl)-AMP + GDP + 2 H+ + Phosphate  (cytosol)
   Genes: WP_068714583.1

2. Adenylsuccinate lyase, EC 4.3.2.2
   N6-(1,2-Dicarboxyethyl)-AMP <=> AMP + Fumarate  (cytosol)
   Genes: WP_068714581.1 or WP_068714604.1

3. Adenylosuccinate lyase, EC 4.3.2.2
   (S)-2-[5-Amino-1-(5-phospho-D-ribosyl)imidazole-4-carboxamido]succinate <=> 5-Amino-1-(5-Phospho-D-ribosyl)imidazole-4-carboxamide + Fumarate  (cytosol)
   Genes: WP_068714581.1 or WP_068714604.1

4. Phosphoribosylaminoimidazolecarboxamide formyltransferase, EC 2.1.2.3
   10-Formyltetrahydrofolate + 5-Amino-1-(5-Phospho-D-ribosyl)imidazole-4-carboxamide <=> 5-Formamido-1-(5-phospho-D-ribosyl)imidazole-4-carboxamide + 5,6,7,8-Tetrahydrofolate  (cytosol)
   Genes: WP_068714614.1

5. IMP cyclohydrolase, EC 3.5.4.10
   H2O + IMP <=> 5-Formamido-1-(5-phospho-D-ribosyl)imidazole-4-carboxamide  (cytosol)
   Genes: WP_068714614.1

6. Phosphoribosylglycinamide formyltransferase, EC 2.1.2.2
   10-Formyltetrahydrofolate + N1-(5-Phospho-D-ribosyl)glycinamide <=> N2-Formyl-N1-(5-phospho-D-ribosyl)glycinamide + H+ + 5,6,7,8-Tetrahydrofolate  (cytosol)
   Genes: WP_068714612.1

7. Phosphoribosylformylglycinamidine synthase, EC 6.3.5.3
   ATP + N2-Formyl-N1-(5-phospho-D-ribosyl)glycinamide + L-Glutamine + H2O => ADP + 2-(Formamido)-N1-(5-phospho-D-ribosyl)acetamidine + L-Glutamate + H+ + Phosphate  (cytosol)
   Genes: WP_068714654.1

8. Phosphoribosylaminoimidazole synthase, EC 6.3.3.1
   ATP + 2-(Formamido)-N1-(5-phospho-D-ribosyl)acetamidine => ADP + 5-amino-1-(5-phospho-D-ribosyl)imidazole + 2 H+ + Phosphate  (cytosol)
   Genes: WP_068714610.1

9. Phosphoribosylaminoimidazole carboxylase, EC 6.3.4.18
   5-amino-1-(5-phospho-D-ribosyl)imidazole + ATP + Bicarbonate => 5-phosphoribosyl-5-carboxyaminoimidazole + ADP + H+ + Phosphate  (cytosol)
   Genes: WP_083189755.1

10. Phosphoribosylaminoimidazole carboxylase (mutase rxn), EC 5.4.99.18
   5-amino-1-(5-phospho-D-ribosyl)imidazole-4-carboxylate <=> 5-phosphoribosyl-5-carboxyaminoimidazole  (cytosol)
   Genes: WP_083189755.1

11. Aspartate carbamoyltransferase, EC 2.1.3.2
   L-Aspartate + Carbamoyl phosphate => N-Carbamoyl-L-aspartate + H+ + Phosphate  (cytosol)
   Genes: WP_068714819.1 or WP_083189729.1

12. Dihydroorotase, EC 3.5.2.3
   (S)-Dihydroorotate + H2O <=> N-Carbamoyl-L-aspartate + H+  (cytosol)
   Genes: WP_068714817.1 or WP_083189729.1

13. CTP synthase (glutamine), EC 6.3.4.2
   ATP + L-Glutamine + H2O + UTP => ADP + CTP + L-Glutamate + 2 H+ + Phosphate  (cytosol)
   Genes: WP_068717919.1 or WP_068719586.1

14. Dihydroorotic acid (menaquinone-8)
   (S)-Dihydroorotate + Menaquinone 8 => Menaquinol 8 + Orotate  (cytosol)
   Genes: WP_068714808.1 and WP_068714809.1

15. Orotate phosphoribosyltransferase, EC 2.4.2.10
   Orotidine 5'-phosphate + Diphosphate <=> Orotate + 5-Phospho-alpha-D-ribose 1-diphosphate  (cytosol)
   Genes: WP_068714806.1

16. Glutamine phosphoribosyldiphosphate amidotransferase, EC 2.4.2.14
   L-Glutamine + H2O + 5-Phospho-alpha-D-ribose 1-diphosphate => L-Glutamate + Diphosphate + 5-Phospho-beta-D-ribosylamine  (cytosol)
   Genes: WP_068714608.1

17. Phosphoribosylglycinamide synthase, EC 6.3.4.13
   ATP + Glycine + 5-Phospho-beta-D-ribosylamine <=> ADP + N1-(5-Phospho-D-ribosyl)glycinamide + H+ + Phosphate  (cytosol)
   Genes: WP_068714597.1

18. Dihydoorotic acid dehydrogenase  irreversible, EC 1.3.99.11
   (S)-Dihydroorotate + O2 => Hydrogen peroxide + Orotate  (cytosol)
   Genes: WP_068714808.1 and WP_068714809.1

19. IMP dehydrogenase, EC 1.1.1.205
   H2O + IMP + NAD+ => H+ + NADH + Xanthosine 5'-phosphate  (cytosol)
   Genes: WP_068716027.1 or WP_068719447.1 or WP_068719719.1

20. GMP synthase, EC 6.3.5.2
   ATP + Ammonium + Xanthosine 5'-phosphate => AMP + GMP + 2 H+ + Diphosphate  (cytosol)
   Genes: WP_068715770.1

21. Guanylate kinase  GMPdATP, EC 2.7.4.8
   DATP + GMP <=> DADP + GDP  (cytosol)
   Genes: WP_068715298.1

22. GMP synthase, EC 6.3.5.2
   ATP + L-Glutamine + H2O + Xanthosine 5'-phosphate => AMP + L-Glutamate + GMP + 2 H+ + Diphosphate  (cytosol)
   Genes: WP_068715770.1 or WP_068715809.1

23. Orotidine-5'-phosphate decarboxylase, EC 4.1.1.23
   H+ + Orotidine 5'-phosphate => CO2 + UMP  (cytosol)
   Genes: WP_068714815.1

24. Phosphoribosylaminoimidazolesuccinocarboxamide synthase, EC 6.3.2.6
   5-amino-1-(5-phospho-D-ribosyl)imidazole-4-carboxylate + L-Aspartate + ATP => (S)-2-[5-Amino-1-(5-phospho-D-ribosyl)imidazole-4-carboxamido]succinate + ADP + H+ + Phosphate  (cytosol)
   Genes: WP_068714606.1

Genes: WP_068714581.1, WP_068714604.1, WP_068714583.1, WP_068714614.1, WP_083189755.1, WP_068714819.1, WP_083189729.1, WP_068717919.1, WP_068719586.1, WP_068714808.1, WP_068714809.1, WP_068714817.1, WP_068714612.1, WP_068715298.1, WP_068714608.1, WP_068715770.1, WP_068715809.1, WP_068716027.1, WP_068719447.1, WP_068719719.1, WP_068714815.1, WP_068714806.1, WP_068714597.1, WP_068714610.1, WP_068714606.1, WP_068714654.1